# Butanoate metabolism - Tessaracoccus sp. T2.5-30
KEGG pathway tez00650
Organism: Tessaracoccus sp. T2.5-30 (Prokaryotes > Bacteria > Actinomycetota > Tessaracoccus)
Derived from the reference map by orthology, which does not show that the pathway is active here.
Class: Metabolism > Carbohydrate metabolism

Reactions:
- Acetyl-CoA <=> Acetoacetyl-CoA. 2 Acetyl-CoA <=> CoA + Acetoacetyl-CoA (R00238, EC 2.3.1.9). Catalysed by acetyl-CoA C-acetyltransferase: BKM78_11280.
- Succinate semialdehyde => Succinate. Succinate semialdehyde + NAD+ + H2O <=> Succinate + NADH + H+ (R00713, EC 1.2.1.16). Catalysed by succinate-semialdehyde dehydrogenase / glutarate-semialdehyde dehydrogenase: BKM78_10590.
- Succinate semialdehyde => Succinate. Succinate semialdehyde + NADP+ + H2O <=> Succinate + NADPH + H+ (R00714, EC 1.2.1.16, 1.2.1.79). Catalysed by succinate-semialdehyde dehydrogenase / glutarate-semialdehyde dehydrogenase: BKM78_10590.
- Succinate <=> Fumarate. Quinone + Succinate <=> Hydroquinone + Fumarate (R02164, EC 1.3.5.1). Catalysed by succinate dehydrogenase flavoprotein subunit: sdhA (BKM78_03160); succinate dehydrogenase iron-sulfur subunit: BKM78_03155; succinate dehydrogenase cytochrome b subunit: BKM78_03165.
- Pyruvate => Acetyl-CoA. Acetyl-CoA + Formate <=> CoA + Pyruvate (R00212, EC 2.3.1.54). Catalysed by formate C-acetyltransferase: BKM78_12105.
- Pyruvate => (S)-2-Acetolactate. (S)-2-Acetolactate + CO2 <=> 2 Pyruvate (R00226, EC 2.2.1.6). Catalysed by acetolactate synthase I/II/III large subunit: BKM78_02330; acetolactate synthase I/III small subunit: BKM78_02325.
- Pyruvate => Acetyl-CoA. 2 Reduced ferredoxin + Acetyl-CoA + CO2 + 2 H+ <=> 2 Oxidized ferredoxin + Pyruvate + CoA (R01196, EC 1.2.7.1, 1.2.7.11). Catalysed by 2-oxoglutarate/2-oxoacid ferredoxin oxidoreductase subunit alpha: BKM78_11860; 2-oxoglutarate/2-oxoacid ferredoxin oxidoreductase subunit beta: BKM78_11855; pyruvate-ferredoxin/flavodoxin oxidoreductase: BKM78_02810, BKM78_03045, BKM78_05115.
- Butanal => Butanoyl-CoA. Butanal + CoA + NAD+ <=> Butanoyl-CoA + NADH + H+ (R01172, EC 1.2.1.10). Catalysed by acetaldehyde dehydrogenase (acetylating): BKM78_13780.
- Succinyl-CoA <=> Succinate. Succinyl-CoA + Acetate <=> Acetyl-CoA + Succinate (R10343, EC 2.8.3.18). Catalysed by succinyl-CoA:acetate CoA-transferase: BKM78_10365.
